Organism: Solanum lycopersicum

Receptors in cell-cell communication lists:
1. K4CXJ6: listed by PlantPhoneDB; from orthologs

Ligand: K4D2D0